LPS lipid A biosynthesis in Corynebacterium urealyticum DSM 7109

Class: Bacterial outer membrane biogenesis. Proteins placed by automatic annotation (unreviewed entries).

Member: UDP-N-acetylglucosamine diphosphorylase (EC 2.7.7.23); glucosamine-1-phosphate N-acetyltransferase (EC 2.3.1.157). Genes: glmU (cu0582, B1VFK3)
  N-acetyl-alpha-D-glucosamine 1-phosphate + UTP + H(+) = UDP-N-acetyl-alpha-D-glucosamine + diphosphate [RHEA:13509]
  alpha-D-glucosamine 1-phosphate + acetyl-CoA = N-acetyl-alpha-D-glucosamine 1-phosphate + CoA + H(+) [RHEA:13725]
